MapMan bin: Protein homeostasis > ubiquitin-proteasome system > membrane-associated protein degradation > ER-associated protein degradation (ERAD)
Species: Helianthus annuus
Database: MapMan bin assignment (PLAZA 5.0)
Identifier: 19.2.4.2
Parent bin: Protein homeostasis > ubiquitin-proteasome system > membrane-associated protein degradation
Child terms with annotated genes: Protein homeostasis > ubiquitin-proteasome system > membrane-associated protein degradation > ER-associated protein degradation (ERAD) > HRD1 E3 ubiquitin ligase complex (14); Protein homeostasis > ubiquitin-proteasome system > membrane-associated protein degradation > ER-associated protein degradation (ERAD) > substrate extraction (7); Protein homeostasis > ubiquitin-proteasome system > membrane-associated protein degradation > ER-associated protein degradation (ERAD) > substrate processing (5); Protein homeostasis > ubiquitin-proteasome system > membrane-associated protein degradation > ER-associated protein degradation (ERAD) > delivery to proteasome (11)

Protein homeostasis > ubiquitin-proteasome system > membrane-associated protein degradation > ER-associated protein degradation (ERAD) > HRD1 E3 ubiquitin ligase complex (14):
HanXRQChr02g0048341 HanXRQChr03g0063361 HanXRQChr03g0068961 HanXRQChr03g0088831 HanXRQChr07g0191391 HanXRQChr08g0220481 HanXRQChr09g0241861 HanXRQChr12g0370031 HanXRQChr12g0370041 HanXRQChr13g0426591 HanXRQChr14g0456281 HanXRQChr15g0492431 HanXRQChr17g0545731 HanXRQChr17g0549351

Protein homeostasis > ubiquitin-proteasome system > membrane-associated protein degradation > ER-associated protein degradation (ERAD) > substrate extraction (7):
HanXRQChr15g0487081, HanXRQChr16g0516041, HanXRQChr17g0549531, HanXRQChr05g0129601, HanXRQChr14g0461241, HanXRQChr15g0471231, HanXRQChr09g0238801

Protein homeostasis > ubiquitin-proteasome system > membrane-associated protein degradation > ER-associated protein degradation (ERAD) > substrate processing (5):
- HanXRQChr15g0488441
- HanXRQChr09g0264141
- HanXRQChr09g0254821
- HanXRQChr17g0559151
- HanXRQChr08g0216571

Protein homeostasis > ubiquitin-proteasome system > membrane-associated protein degradation > ER-associated protein degradation (ERAD) > delivery to proteasome (11):
HanXRQChr05g0160221, HanXRQChr09g0258171, HanXRQChr09g0274271, HanXRQChr11g0334621, HanXRQChr14g0442441, HanXRQChr15g0476471, HanXRQChr15g0477171, HanXRQChr16g0499511, HanXRQChr17g0544001, HanXRQChr17g0552171, HanXRQChr17g0567641
